L-serine biosynthesis in Psophia crepitans

Class: Amino-acid biosynthesis. Proteins placed by automatic annotation (unreviewed entries).

Sub-pathway: L-serine from 3-phospho-D-glycerate
Step 2 of 3: phosphoserine transaminase (EC 2.6.1.52). Genes: Psat1 (PSOCRE_R04179, A0A7K9XGN9)
  O-phospho-L-serine + 2-oxoglutarate = 3-phosphooxypyruvate + L-glutamate [RHEA:14329]
Step 3 of 3: phosphoserine phosphatase (EC 3.1.3.3). Genes: Psph (PSOCRE_R04612, A0A7K9WYN7)
  O-phospho-D-serine + H2O = D-serine + phosphate [RHEA:24873]
  O-phospho-L-serine + H2O = L-serine + phosphate [RHEA:21208]
